Fatty acid beta-oxidation in Aurantiacibacter aquimixticola

Class: Lipid metabolism. Proteins placed by automatic annotation (unreviewed entries).

Member: 3-hydroxyacyl-CoA dehydrogenase (EC 1.1.1.35). Genes: D6201_05280 (A0A419RSS0)
  a (3S)-3-hydroxyacyl-CoA + NAD(+) = a 3-oxoacyl-CoA + NADH + H(+) [RHEA:22432]
